A KEGG organism pathway
Organism: Pseudoalteromonas phenolica (Prokaryotes > Bacteria > other Gammaproteobacteria > Pseudoalteromonas)
Genes are placed on KEGG's reference pathway by orthology. The organism may not use every step.

[Reactions]
- Propenoyl-CoA <=> 3-Hydroxypropionyl-CoA. 3-Hydroxypropionyl-CoA <=> Propenoyl-CoA + H2O (R03045, EC 4.2.1.17). Catalysed by 3-hydroxyacyl-CoA dehydrogenase / enoyl-CoA hydratase / 3-hydroxybutyryl-CoA epimerase: PP2015_2389; 3-hydroxyacyl-CoA dehydrogenase / enoyl-CoA hydratase / 3-hydroxybutyryl-CoA epimerase / enoyl-CoA isomerase: PP2015_10.
- 3-Oxopropanoate => Acetyl-CoA. 3-Oxopropanoate + CoA + NAD+ <=> Acetyl-CoA + CO2 + NADH + H+ (R00705, EC 1.2.1.18, 1.2.1.27). Catalysed by malonate-semialdehyde dehydrogenase (acetylating) / methylmalonate-semialdehyde dehydrogenase: PP2015_1688.
- 3-Oxopropanoate => Acetyl-CoA. 3-Oxopropanoate + CoA + NADP+ <=> Acetyl-CoA + CO2 + NADPH + H+ (R00706, EC 1.2.1.18). Catalysed by malonate-semialdehyde dehydrogenase (acetylating) / methylmalonate-semialdehyde dehydrogenase: PP2015_1688.
- beta-Alanine => Pantothenate. ATP + (R)-Pantoate + beta-Alanine <=> AMP + Diphosphate + Pantothenate (R02473, EC 6.3.2.1). Catalysed by pantoate--beta-alanine ligase: PP2015_545.

Name of this pathway: beta-Alanine metabolism - Pseudoalteromonas phenolica
KEGG pathway pphe00410
Class: Metabolism > Metabolism of other amino acids
